Multi-process regulation > calcium-dependent signalling > SnRK2-interacting calcium sensor activities > SRC2-clade calcium sensor
Cucumis sativus, MapMan bin assignment (MapMan store resource 536)

Identifier: 27.8.3.4
Parent bin: Multi-process regulation > calcium-dependent signalling > SnRK2-interacting calcium sensor activities

Genes assigned to this bin (5):
- csav3_1g045660
- csav3_3g032560
- csav3_6g037530
- csav3_7g002970
- csav3_7g002990
